Organism: Setaria viridis
Source: MapMan bin assignment (PLAZA 5.0)

Genes assigned to this bin (1):
- LOC117856796 (protein HASTY 1)

MapMan bin: Protein translocation > nucleus > nucleocytoplasmic transport > cargo receptor activities > transport karyopherin (XPO5)
Identifier: 23.5.1.2.13
Parent bin: Protein translocation > nucleus > nucleocytoplasmic transport > cargo receptor activities
